Photosynthesis > photophosphorylation > chlororespiration > NADH dehydrogenase-like (NDH) complex > assembly and maintenance
Phyllostachys edulis, MapMan bin assignment (PLAZA 5.0)

Identifier: 1.1.8.1.6
Parent bin: Photosynthesis > photophosphorylation > chlororespiration > NADH dehydrogenase-like (NDH) complex
Child terms with annotated genes: Photosynthesis > photophosphorylation > chlororespiration > NADH dehydrogenase-like (NDH) complex > assembly and maintenance > ndhA-specific mRNA splicing factor (4); Photosynthesis > photophosphorylation > chlororespiration > NADH dehydrogenase-like (NDH) complex > assembly and maintenance > assembly factor (CRR9) (1); Photosynthesis > photophosphorylation > chlororespiration > NADH dehydrogenase-like (NDH) complex > assembly and maintenance > assembly factor (PQL3) (1); Photosynthesis > photophosphorylation > chlororespiration > NADH dehydrogenase-like (NDH) complex > assembly and maintenance > Cpn60 chaperonin heterodimer (10); Photosynthesis > photophosphorylation > chlororespiration > NADH dehydrogenase-like (NDH) complex > assembly and maintenance > assembly factor (CRR1) (1); Photosynthesis > photophosphorylation > chlororespiration > NADH dehydrogenase-like (NDH) complex > assembly and maintenance > assembly factor (CRR3) (2); Photosynthesis > photophosphorylation > chlororespiration > NADH dehydrogenase-like (NDH) complex > assembly and maintenance > assembly factor (CRR6) (1); Photosynthesis > photophosphorylation > chlororespiration > NADH dehydrogenase-like (NDH) complex > assembly and maintenance > assembly factor (CRR7) (1); Photosynthesis > photophosphorylation > chlororespiration > NADH dehydrogenase-like (NDH) complex > assembly and maintenance > assembly factor (NDF5) (1); Photosynthesis > photophosphorylation > chlororespiration > NADH dehydrogenase-like (NDH) complex > assembly and maintenance > assembly factor (CRR41) (1); Photosynthesis > photophosphorylation > chlororespiration > NADH dehydrogenase-like (NDH) complex > assembly and maintenance > assembly factor (CRR42) (1)

Photosynthesis > photophosphorylation > chlororespiration > NADH dehydrogenase-like (NDH) complex > assembly and maintenance > ndhA-specific mRNA splicing factor (4):
- PH02Gene08590
- PH02Gene19366
- PH02Gene30120
- PH02Gene35492

Photosynthesis > photophosphorylation > chlororespiration > NADH dehydrogenase-like (NDH) complex > assembly and maintenance > assembly factor (CRR9) (1):
- PH02Gene19885

Photosynthesis > photophosphorylation > chlororespiration > NADH dehydrogenase-like (NDH) complex > assembly and maintenance > assembly factor (PQL3) (1):
- PH02Gene22619

Photosynthesis > photophosphorylation > chlororespiration > NADH dehydrogenase-like (NDH) complex > assembly and maintenance > Cpn60 chaperonin heterodimer (10):
- PH02Gene30595
- PH02Gene21294
- PH02Gene41705
- PH02Gene05165
- PH02Gene38464
- PH02Gene43518
- PH02Gene17123
- PH02Gene31340
- PH02Gene29042
- PH02Gene36138

Photosynthesis > photophosphorylation > chlororespiration > NADH dehydrogenase-like (NDH) complex > assembly and maintenance > assembly factor (CRR1) (1):
- PH02Gene00934

Photosynthesis > photophosphorylation > chlororespiration > NADH dehydrogenase-like (NDH) complex > assembly and maintenance > assembly factor (CRR3) (2):
- PH02Gene17168
- PH02Gene20926

Photosynthesis > photophosphorylation > chlororespiration > NADH dehydrogenase-like (NDH) complex > assembly and maintenance > assembly factor (CRR6) (1):
- PH02Gene17368

Photosynthesis > photophosphorylation > chlororespiration > NADH dehydrogenase-like (NDH) complex > assembly and maintenance > assembly factor (CRR7) (1):
PH02Gene00767

Photosynthesis > photophosphorylation > chlororespiration > NADH dehydrogenase-like (NDH) complex > assembly and maintenance > assembly factor (NDF5) (1):
PH02Gene14090

Photosynthesis > photophosphorylation > chlororespiration > NADH dehydrogenase-like (NDH) complex > assembly and maintenance > assembly factor (CRR41) (1):
PH02Gene39647

Photosynthesis > photophosphorylation > chlororespiration > NADH dehydrogenase-like (NDH) complex > assembly and maintenance > assembly factor (CRR42) (1):
- PH02Gene26123
